Thymidylate biosynthesis in Candidatus Chazhemtobacterium aquaticus

Genome GCF_009936135.1 (Other_Bacteria); 3 of 7 orthologous groups present.

- Dcd, dCTP deaminase (COG0717; EC 3.5.4.13): MICH65_RS03980 (WP_161932115.1, 183 aa)
- ThyX, Thymidylate synthase, FAD-dependent (COG1351; EC 2.1.1.148): MICH65_RS03975 (WP_161932114.1, 239 aa)
- Tmk, Thymidylate kinase (COG0125; EC 2.7.4.9): MICH65_RS03970 (WP_161932113.1, 211 aa)
Not found in this genome: NrdD (COG1328), Dut (COG0756), Dut2 (COG4508), ThyA (COG0207)
